MapMan bin: Phytohormone action > gibberellin > biosynthesis > ent-kaurene oxidase
Species: Lotus japonicus
Database: MapMan bin assignment (MapMan store resource 543)
Identifier: 11.6.1.3
Parent bin: Phytohormone action > gibberellin > biosynthesis

Genes assigned to this bin (8):
lotjagi1g1v0158700, lotjagi1g1v0233800, lotjagi3g1v0085400, lotjagi3g1v0338600, lotjagi3g1v0339300, lotjagi6g1v0264800, lotjagi6g1v0264900, lotjagi6g1v0265700
